Pathway: Quorum sensing - Bifidobacterium catenulatum subsp. kashiwanohense JCM 15439 = DSM 21854
KEGG pathway bks02024
Organism: Bifidobacterium catenulatum subsp. kashiwanohense JCM 15439 = DSM 21854 (Prokaryotes > Bacteria > Actinomycetota > Bifidobacterium)
Projected from a reference pathway through KEGG orthologs, so not all of it need apply to this organism.
Class: Cellular Processes > Cellular community - prokaryotes

Quorum sensing (QS) is a regulatory system that allows bacteria to share information about cell density and adjust gene expression accordingly. All QS bacteria produce and release chemical signal molecules called autoinducers (AIs) that increase in concentration as a function of cell density. The most commonly studied AIs belong to one of the following three categories: acylated homoserine lactones, also referred to as AI-1, used by Gram-negative bacteria; peptide signals, used by Gram-positive bacteria; and AI-2, used by both Gram-negative and Gram-positive bacteria. QS can be divided into at least 4 steps: production of AIs by the bacterial cell; release of AIs, either actively or passively, into the surrounding environment; recognition of AIs by specific receptors; and leading to changes in gene regulation once they exceed a threshold concentration. The processes controlled by QS include virulence, competence, conjugation, antibiotic production, motility, sporulation, and biofilm formation.

Interactions and regulation (reference wiring, genes placed by orthology)
Key: -> activation, -| inhibition, => induced expression, =| repressed expression, --- binding, -+- dissociation, ..> indirect effect, -/- lost interaction, ... state change.
BBKW_0518 [luxS] is linked to R-THMF (relation type not given)

Genes
BBKW_0518: S-ribosylhomocysteinase [K07173; EC 4.4.1.21]
BBKW_1114: anthranilate synthase component [K01657; EC 4.1.3.27]
BBKW_0290: phospho-2-dehydro-3-deoxyheptonate aldolase [K01626; EC 2.5.1.54]
BBKW_0291: phospho-2-dehydro-3-deoxyheptonate aldolase [K01626; EC 2.5.1.54]
BBKW_0198: ABC transporter substrate binding component [K02055]
BBKW_0200: ABC transporter permease component [K02053]
BBKW_0199: ABC transporter permease component [K02054]
BBKW_0201: ABC transporter ATP-binding component [K02052]
BBKW_0473: branched-chain amino acid ABC transporter substrate binding component [K01999]
BBKW_0474: branched-chain amino acid ABC transporter permease component [K01997]
BBKW_0475: branched-chain amino acid ABC transporter permease component [K01998]
BBKW_0476: branched-chain amino acid ABC transporter ATP-binding component [K01995]
BBKW_0477: branched-chain amino acid ABC transporter ATP-binding component [K01996]
BBKW_1543: putative adhesin [K20276]
BBKW_0845: long-chain-fatty-acid-CoA ligase [K01897; EC 6.2.1.3]
BBKW_1124: putative long-chain-fatty acid CoA ligase [K01897; EC 6.2.1.3]
BBKW_1656: putative long-chain-fatty acid CoA ligase [K01897; EC 6.2.1.3]
BBKW_0910: putative long-chain-fatty-acid--CoA ligase [K01897; EC 6.2.1.3]
BBKW_1569: putative transcriptional regulator [K10914]
BBKW_0451: putative riboflavin-specific deaminase [K11752; EC 3.5.4.26, 1.1.1.193]
BBKW_1481: ABC transporter substrate binding component [K15580]
BBKW_1363: dipeptide ABC transporter substrate binding component [K15580]
BBKW_0657: putative ABC transporter substrate binding component [K15580]
BBKW_1362: dipeptide ABC transporter permease component [K15581]
BBKW_1361: dipeptide ABC transporter permease component [K15582]
BBKW_1360: dipeptide ABC transporter ATP-binding component [K10823, K15583]
BBKW_0509: peptides ABC transporter substrate binding component [K02035]
BBKW_1396: ABC transporter substrate binding component [K02035]
BBKW_0322: putative peptide ABC transporter substrate binding component [K02035]
BBKW_1690: ABC transporter substrate binding component [K02035]
BBKW_0510: peptides ABC transporter substrate binding component [K02033]
BBKW_1395: ABC transporter permease component [K02033]
BBKW_0323: putative peptide ABC transporter permease component [K02033]
BBKW_0511: peptides ABC transporter permease component [K02034]
BBKW_1394: ABC transporter permease component [K02034]
BBKW_0324: putative peptide ABC transporter permease component [K02034]
BBKW_1393: ABC transporter ATP-binding component [K02031]
BBKW_0512: peptides ABC transporter ATP-binding component [K02031]
BBKW_0325: putative peptide ABC transporter ATP-binding component [K02031]
BBKW_0513: peptides ABC transporter ATP-binding component [K02032]
BBKW_1943: conserved hypothetical protein [K03217]
BBKW_0264: preprotein translocase subunit SecE [K03073]
BBKW_1022: preprotein translocase subunit SecG [K03075]
BBKW_0370: preprotein translocase subunit SecY [K03076]
BBKW_1097: conserved hypothetical protein [K03210]
BBKW_1331: preprotein translocase subunit SecA [K03070; EC 7.4.2.8]
BBKW_0127: signal recognition particle-docking protein [K03110]
BBKW_0225: signal recognition particle protein [K03106; EC 3.6.5.4]
